Organism: Glycine max
Source: MapMan bin assignment (MapMan store resource 533)

Genes assigned to this bin (4):
LOC100783826, BZIP69, STF2, BZIP36

MapMan bin: External stimuli response > light > UV-B light > transcriptional regulator (HY5)
Identifier: 26.1.3.2
Parent bin: External stimuli response > light > UV-B light
